Kiaa1549
Organism: Rattus norvegicus (translated from human by orthology)
Identifier: D3Z9D0

Regulation collected from pathway and interaction resources:
Foxp3 regulates transcription of Kiaa1549 [HTRIdb; PMID 20554955]